GMP biosynthesis in Hortaea werneckii EXF-2000

Class: Purine metabolism. Proteins placed by automatic annotation (unreviewed entries).

Sub-pathway: GMP from XMP (L-Gln route)
Step 1 of 1: GMP synthase (glutamine-hydrolyzing) (EC 6.3.5.2). Genes: BTJ68_14784 (A0A1Z5SN53), BTJ68_12098 (A0A1Z5SZ36)
  XMP + L-glutamine + ATP + H2O = GMP + L-glutamate + AMP + diphosphate + 2 H(+) [RHEA:11680]
